N-acetylneuraminate degradation in Photorhabdus cinerea

Class: Amino-sugar metabolism. Proteins placed by automatic annotation (unreviewed entries).

Sub-pathway: D-fructose 6-phosphate from N-acetylneuraminate
Step 5 of 5: glucosamine-6-phosphate deaminase (EC 3.5.99.6). Genes: nagB (C5469_18045, A0A7X5QGN2)
  alpha-D-glucosamine 6-phosphate + H2O = beta-D-fructose 6-phosphate + NH4(+) [RHEA:12172]
